MapMan bin: Lipid metabolism > lipid degradation > glycerol metabolism > NAD-dependent glycerol-3-phosphate dehydrogenase
Species: Acer truncatum
Database: MapMan bin assignment (PLAZA 5.0)
Identifier: 5.7.4.3
Parent bin: Lipid metabolism > lipid degradation > glycerol metabolism

Genes assigned to this bin (3):
- Atru.chr11.2558
- Atru.chr1.1231
- Atru.chr1.1232
